Pathway: Two-component system - Clostridium pasteurianum DSM 525 = ATCC 6013
KEGG pathway cpae02020
Organism: Clostridium pasteurianum DSM 525 = ATCC 6013 (Prokaryotes > Bacteria > Clostridia > Clostridium)
Derived from the reference map by orthology, which does not show that the pathway is active here.
Class: Environmental Information Processing > Signal transduction

## Interactions and regulation (reference wiring, genes placed by orthology)
  Key: -> activation, -| inhibition, => induced expression, =| repressed expression, --- binding, -+- dissociation, ..> indirect effect, -/- lost interaction, ... state change.
  Orthophosphate is linked to phoR4 (relation type not given)
  phoR4 -> phoP1/phoP2/phoP3 (phosphorylation)
  phoP1/phoP2/phoP3 => phoA
  cssS -> cssR (phosphorylation)
  cssR => htrB1/htrB2
  Potassium cation -> kdpD
  kdpD -> kdpE (phosphorylation)
  kdpE => kdpA; kdpB; kdpC
  CPAST_c03140 [ydfH] -> CPAST_c03150 [ydfI] (phosphorylation)
  CPAST_c03150 [ydfI] => CPAST_c03130 [ydfJ]
  rpoN => CPAST_c14810 [pilA]/CPAST_c18810 [pilA]
  CPAST_c09790 [yxdK] -> CPAST_c09780 [yxdJ] (phosphorylation)
  CPAST_c09780 [yxdJ] => CPAST_c09810 [yxdL]; CPAST_c09820 [yxdM]
  the complex of cheA + tlpB1 group (tlpB1, mcp4, tlpC, mcpB, tlpB2, CPAST_c06130 [mcp], CPAST_c06190 [mcp], CPAST_c06200 [mcp], CPAST_c06220 [mcp], CPAST_c06330 [mcp], CPAST_c12910 [mcp], CPAST_c36200 [mcp]) + cheW2/cheW1 -> cheY; cheB (phosphorylation)
  cheB -| tlpB1 group (demethylation)
  cheR3/cheR -> tlpB1 group (methylation)
  arlS -> arlR2 (phosphorylation)
  CPAST_c04260 [nisK] -> spaR (phosphorylation)
  spaR => nisP; CPAST_c04260 [nisK]; spaR; srtF; CPAST_c04230 [nisE]; CPAST_c04240 [nisG]
  lytS -> lytT (phosphorylation)
  lytT => lrgA2; lrgB3
  CPAST_c28080 [agrD] is linked to CPAST_c04670 [agrC]/CPAST_c12980 [agrC]/CPAST_c19920 [agrC] via AIP-1/AIP-2/AIP-3
  CPAST_c04670 [agrC]/CPAST_c12980 [agrC]/CPAST_c19920 [agrC] -> agrA1 group (agrA1, agrA2, agrA3, agrA4) (phosphorylation)
  Pyruvate -> CPAST_c31340 [pyrS]
  CPAST_c31340 [pyrS] -> CPAST_c31330 [pyrR] (phosphorylation)
  L-Glutamine is linked to glnK (relation type not given)
  glnK -> glnL (phosphorylation)
  CPAST_c17670 [flgM] -| whiG

## Genes
  phoR4 (CPAST_c21260): alkaline phosphatase synthesis sensor protein PhoR [K07636; EC 2.7.13.3]
  phoP1 (CPAST_c21270): alkaline phosphatase synthesis transcriptional regulatory protein PhoP [K07658]
  phoP2 (CPAST_c24960): alkaline phosphatase synthesis transcriptional regulatory protein PhoP [K07658]
  phoP3 (CPAST_c29520): alkaline phosphatase synthesis transcriptional regulatory protein PhoP [K07658]
  phoA (CPAST_c04900): alkaline phosphatase 4 [K01077; EC 3.1.3.1]
  pstS (CPAST_c21240): phosphate-binding protein PstS 1 [K02040]
  cssS (CPAST_c02200): sensor histidine kinase CssS [K07650; EC 2.7.13.3]
  cssR (CPAST_c02190): transcriptional regulatory protein CssR [K07770]
  htrB1 (CPAST_c16270): serine protease Do-like HtrB [K04771; EC 3.4.21.107]
  htrB2 (CPAST_c37480): serine protease Do-like HtrB [K04771; EC 3.4.21.107]
  fla (CPAST_c17800): flagellin [K02406]
  hag (CPAST_c18110): flagellin [K02406]
  whiG (CPAST_c18340): RNA polymerase sigma factor WhiG [K02405]
  motA (CPAST_c01240): motility protein A [K02556]
  kdpD (CPAST_c32350): sensor protein KdpD [K07646; EC 2.7.13.3]
  kdpE (CPAST_c32340): KDP operon transcriptional regulatory protein KdpE [K07667]
  kdpA (CPAST_c32380): potassium-transporting ATPase A chain [K01546]
  kdpB (CPAST_c32370): potassium-transporting ATPase B chain [K01547; EC 7.2.2.6]
  kdpC (CPAST_c32360): potassium-transporting ATPase C chain [K01548]
  srrA2 (CPAST_c37500): transcriptional regulatory protein SrrA [K07775]
  sacB1 (CPAST_c03870): levansucrase [K00692; EC 2.4.1.10]
  sacB2 (CPAST_c05690): levansucrase [K00692; EC 2.4.1.10]
  sacB3 (CPAST_c06780): levansucrase [K00692; EC 2.4.1.10]
  lsc (CPAST_c10840): levansucrase [K00692; EC 2.4.1.10]
  dnaA (CPAST_c00010): chromosomal replication initiator protein DnaA [K02313]
  CPAST_c38590: ABC-type antimicrobial peptide transport system, ATPase component [K11631]
  CPAST_c38580: permease [K11632]
  CPAST_c09790: sensor histidine kinase [K11633; EC 2.7.13.3]
  CPAST_c09780: DNA-binding response regulator [K11634]
  CPAST_c09810: peptide ABC transporter, Pep4E family, ATP-binding protein [K11635]
  CPAST_c09820: peptide ABC transporter permease [K11636]
  dltS (CPAST_c30360): sensor protein DltS [K14982; EC 2.7.13.3]
  resE4 (CPAST_c16260): sensor histidine kinase ResE [K18345; EC 2.7.13.3]
  arlS (CPAST_c29300): signal transduction histidine-protein kinase ArlS [K18940; EC 2.7.13.3]
  arlR2 (CPAST_c29290): response regulator ArlR [K18941]
  CPAST_c04260: integral membrane sensor signal transduction histidine kinase [K20487; EC 2.7.13.3]
  spaR (CPAST_c04250): transcriptional regulatory protein SpaR [K20488]
  nisP (CPAST_c23530): nisin leader peptide-processing serine protease NisP [K20486; EC 3.4.21.-]
  srtF (CPAST_c04220): lantibiotic transport ATP-binding protein SrtF [K20490]
  CPAST_c04230: lantibiotic protection ABC transporter permease subunit, MutE/EpiE family [K20491]
  CPAST_c04240: lantibiotic protection ABC transporter permease subunit, MutG family [K20492]
  spo0A (CPAST_c19180): stage 0 sporulation protein A [K07699]
  CPAST_c36330: phosphoribosyl-dephospho-CoA transferase [K05964; EC 2.7.7.61]
  malS (CPAST_c25100): putative NAD-dependent malic enzyme 3 [K00027; EC 1.1.1.38]
  lytS (CPAST_c28670): sensor protein LytS [K07704; EC 2.7.13.3]
  lytT (CPAST_c28660): sensory transduction protein LytT [K07705]
  lrgA2 (CPAST_c31320): antiholin-like protein LrgA [K05338]
  lrgB3 (CPAST_c31310): antiholin-like protein LrgB [K05339]
  natA1 (CPAST_c08480): ATP-binding transport protein NatA [K09697; EC 7.2.2.4]
  natB (CPAST_c08490): protein NatB [K09696]
  CPAST_c12960: putative AgrB-like protein [K07813]
  CPAST_c19990: hypothetical protein [K07813]
  CPAST_c20620: accessory gene regulator B [K07813]
  CPAST_c25020: accessory gene regulator B [K07813]
  CPAST_c28090: putative AgrB-like protein 2 [K07813]
  CPAST_c33090: accessory gene regulator B superfamily protein [K07813]
  CPAST_c28080: hypothetical protein [K07800]
  CPAST_c04670: sensor histidine kinase-like protein [K07706; EC 2.7.13.3]
  CPAST_c12980: GHKL domain-containing protein [K07706; EC 2.7.13.3]
  CPAST_c19920: GHKL domain-containing protein [K07706; EC 2.7.13.3]
  agrA1 (CPAST_c04660): accessory gene regulator protein A [K07707]
  agrA2 (CPAST_c10700): accessory gene regulator protein A [K07707]
  agrA3 (CPAST_c12990): accessory gene regulator protein A [K07707]
  agrA4 (CPAST_c19980): accessory gene regulator protein A [K07707]
  CPAST_c31340: putative regulator of cell autolysis [K27884; EC 2.7.13.3]
  CPAST_c31330: two component transcriptional regulator, LytTR family [K27885]
  csrA (CPAST_c17720): carbon storage regulator [K03563]
  CPAST_c03140: signal transduction histidine kinase [K11623; EC 2.7.13.3]
  CPAST_c03150: two component transcriptional regulator, LuxR family [K11624]
  CPAST_c03130: membrane export protein [K11625]
  nrgB (CPAST_c33850): nitrogen regulatory PII-like protein [K04751]
  glnA (CPAST_c38000): glutamine synthetase [K01915; EC 6.3.1.2]
  atoD (CPAST_c08850): acetate CoA-transferase subunit alpha [K01034; EC 2.8.3.8, 2.8.3.9]
  ctfA (CPAST_c15170): butyrate--acetoacetate CoA-transferase subunit A [K01034; EC 2.8.3.8, 2.8.3.9]
  ctfB1 (CPAST_c08840): butyrate--acetoacetate CoA-transferase subunit B [K01035; EC 2.8.3.8, 2.8.3.9]
  ctfB2 (CPAST_c15180): butyrate--acetoacetate CoA-transferase subunit B [K01035; EC 2.8.3.8, 2.8.3.9]
  atoE (CPAST_c18040): short-chain fatty acids transporter [K02106]
  thlA1 (CPAST_c08620): acetyl-CoA acetyltransferase [K00626; EC 2.3.1.9]
  thlA2 (CPAST_c35710): acetyl-CoA acetyltransferase [K00626; EC 2.3.1.9]
  rpoN (CPAST_c28220): putative RNA polymerase sigma-54 factor [K03092]
  CPAST_c14810: fimbrial protein [K02650]
  CPAST_c18810: prepilin-type N-terminal cleavage/methylation domain-containing protein [K02650]
  CPAST_c07060: periplasmic [NiFeSe] hydrogenase small subunit [K06282; EC 1.12.99.6]
  CPAST_c07070: periplasmic [NiFeSe] hydrogenase large subunit [K06281; EC 1.12.99.6]
  cheR3 (CPAST_c10790): putative methyltransferase cher3 [K00575; EC 2.1.1.80]
  cheR (CPAST_c17600): chemotaxis protein methyltransferase [K00575; EC 2.1.1.80]
  tlpB1 (CPAST_c02130): methyl-accepting chemotaxis protein TlpB [K03406]
  CPAST_c06130: methyl-accepting chemotaxis protein [K03406]
  CPAST_c06190: methyl-accepting chemotaxis protein [K03406]
  CPAST_c06200: methyl-accepting chemotaxis protein [K03406]
  CPAST_c06220: methyl-accepting chemotaxis protein [K03406]
  CPAST_c06330: methyl-accepting chemotaxis protein [K03406]
  mcp4 (CPAST_c06810): methyl-accepting chemotaxis protein 4 [K03406]
  CPAST_c12910: methyl-accepting chemotaxis protein [K03406]
  tlpC (CPAST_c14020): methyl-accepting chemotaxis protein TlpC [K03406]
  mcpB (CPAST_c21250): methyl-accepting chemotaxis protein McpB [K03406]
  tlpB2 (CPAST_c27610): methyl-accepting chemotaxis protein TlpB [K03406]
  CPAST_c36200: methyl-accepting chemotaxis protein [K03406]
  cheW2 (CPAST_c17570): chemotaxis protein CheW [K03408]
  cheW1 (CPAST_c17640): putative chemotaxis protein CheW [K03408]
  cheA (CPAST_c17610): chemotaxis protein CheA [K03407; EC 2.7.13.3]
  cheY (CPAST_c17630): chemotaxis protein CheY [K03413]
  cheB (CPAST_c17590): chemotaxis response regulator protein-glutamate methylesterase [K03412; EC 3.1.1.61, 3.5.1.44]
  CPAST_c35880: CRP/FNR family transcriptional regulator [K10914]
  glnK (CPAST_c10620): sensor histidine kinase GlnK [K07717; EC 2.7.13.3]
  glnL (CPAST_c10610): transcriptional regulatory protein GlnL [K07719]
  CPAST_c35720: putative UDP-N-acetylglucosamine 2-epimerase [K01791; EC 5.1.3.14]
  CPAST_c17670: anti-sigma-28 factor, FlgM family [K02398]
